Organism: Paenibacillus uliginis N3/975. Proteins placed by automatic annotation (unreviewed entries).

Sub-pathway: malonyl-CoA from acetyl-CoA
Step 1 of 1: biotin carboxylase (EC 6.3.4.14). Genes: SAMN05661091_3828 (A0A1X7HJ80)
  N(6)-biotinyl-L-lysyl-[protein] + hydrogencarbonate + ATP = N(6)-carboxybiotinyl-L-lysyl-[protein] + ADP + phosphate + H(+) [RHEA:13501]
Step 1 of 1: acetyl-CoA carboxytransferase (EC 2.1.3.15). Genes: accA (SAMN05661091_1333, A0A1X7GY72), accD (SAMN05661091_1332, A0A1X7H014)
  N(6)-carboxybiotinyl-L-lysyl-[protein] + acetyl-CoA = N(6)-biotinyl-L-lysyl-[protein] + malonyl-CoA [RHEA:54728]

Pathway: malonyl-CoA biosynthesis (lipid metabolism) in Paenibacillus uliginis N3/975.
